Organism: Cystobacter ferrugineus. Proteins placed by automatic annotation (unreviewed entries).

Sub-pathway: glycine from L-serine
Step 1 of 1: glycine hydroxymethyltransferase (EC 2.1.2.1). Genes: glyA (BON30_12075, A0A1L9BC71)
  (6R)-5,10-methylene-5,6,7,8-tetrahydrofolate + glycine + H2O = (6S)-5,6,7,8-tetrahydrofolate + L-serine [RHEA:15481]

Pathway: glycine biosynthesis (amino-acid biosynthesis) in Cystobacter ferrugineus.
